Polyketide sugar unit biosynthesis - Salmonella sp. SSDFZ69
KEGG pathway salz00523
Organism: Salmonella sp. SSDFZ69 (Prokaryotes > Bacteria > Enterobacteria > Salmonella)
Derived from the reference map by orthology, which does not show that the pathway is active here.
Class: Metabolism > Metabolism of terpenoids and polyketides

dTDP-L-Rha biosynthesis, Glc-1P => dTDP-L-Rha (module M00793, complete in this genome):
Step 1: D-Glucose 1-phosphate => dTDP-glucose. dTTP + D-Glucose 1-phosphate <=> Diphosphate + dTDP-glucose (R02328, EC 2.7.7.24). Catalysed by glucose-1-phosphate thymidylyltransferase: rfbA (EOS98_08500).
Step 2: dTDP-glucose => dTDP-4-oxo-6-deoxy-D-glucose. dTDP-glucose <=> dTDP-4-oxo-6-deoxy-D-glucose + H2O (R06513, EC 4.2.1.46). Catalysed by dTDP-glucose 4,6-dehydratase: rfbB (EOS98_08490), EOS98_22725.
Step 3: dTDP-4-oxo-6-deoxy-D-glucose <=> dTDP-4-dehydro-beta-L-rhamnose (R06514, EC 5.1.3.13). Catalysed by dTDP-4-dehydrorhamnose 3,5-epimerase: rfbC (EOS98_08505).
Step 4: dTDP-4-dehydro-beta-L-rhamnose => dTDP-L-rhamnose. dTDP-L-rhamnose + NADP+ <=> dTDP-4-dehydro-beta-L-rhamnose + NADPH + H+ (R02777, EC 1.1.1.133). Catalysed by dTDP-4-dehydrorhamnose reductase: EOS98_08495.

Compounds on the reference map, across all species:
D-Glucose 1-phosphate; dTDP-4-dehydro-beta-L-rhamnose; dTDP-glucose; dTDP-6-deoxy-beta-L-talose; dTDP-L-rhamnose; dTDP-4-amino-4,6-dideoxy-D-glucose; dTDP-D-glucuronate; dTDP-3,4-dioxo-2,6-dideoxy-D-glucose; dTDP-D-fucose; dTDP-4-dimethylamino-4,6-dideoxy-5-C-methyl-D-allose; dTDP-4-oxo-5-C-methyl-L-rhamnose; dTDP-4-amino-4,6-dideoxy-5-C-methyl-D-allose; dTDP-4-oxo-6-deoxy-D-glucose; dTDP-3-oxo-6-deoxy-D-glucose; dTDP-3-oxo-4,6-dideoxy-D-glucose; dTDP-3-amino-3,4,6-trideoxy-D-glucose; dTDP-D-desosamine; dTDP-6-deoxy-D-allose; dTDP-3-methyl-4-oxo-2,6-dideoxy-L-allose; dTDP-L-mycarose; Maltol; dTDP-L-megosamine; dTDP-L-olivose; dTDP-L-oleandrose; dTDP-4-oxo-2,6-dideoxy-D-glucose; dTDP-3-amino-3,6-dideoxy-D-glucose; dTDP-4-oxo-6-deoxy-D-allose; dTDP-4-oxo-2,6-dideoxy-L-mannose; dTDP-4-oxo-2,6-dideoxy-D-allose; dTDP-D-mycaminose; dTDP-3-amino-2,3,6-trideoxy-4-keto-D-glucose; dTDP-5-dimethyl-L-lyxose; dTDP-3-oxo-2,6-dideoxy-D-glucose; dTDP-2,6-dideoxy-D-kanosamine; dTDP-D-angolosamine; dTDP-4-oxo-2,3,6-trideoxy-D-glucose; dTDP-4-amino-2,3,4,6-tetradeoxy-D-glucose; dTDP-D-forosamine; dTDP-3-methyl-4-oxo-2,6-dideoxy-D-glucose; dTDP-3-amino-3,6-dideoxy-alpha-D-galactopyranose; dTDP-3-dimethylamino-3,6-dideoxy-alpha-D-galactopyranose; dTDP-3-dehydro-6-deoxy-alpha-D-galactopyranose; dTDP-3-acetamido-3,6-dideoxy-alpha-D-galactopyranose; dTDP-alpha-D-fucofuranose; dTDP-3-O-methyl-4-oxo-2,6-dideoxy-L-mannose; dTDP-3-N,N-dimethylamino-2,3,6-trideoxy-4-keto-D-glucose; dTDP-3-N,N-dimethylamino-4-oxo-2,3,6-trideoxy-L-allose; dTDP-4-hydroxyamino-4,6-dideoxy-alpha-D-glucose; dTDP-4-deoxy-4-thio-alpha-D-digitoxose; dTDP-3-O-methyl-beta-L-rhamnose; dTDP-4-oxo-alpha-D-xylose; dTDP-4-oxo-2-deoxy-alpha-D-pentos-2-ene; dTDP-4-oxo-2-deoxy-beta-L-xylose; dTDP-4-amino-2,4-dideoxy-beta-L-xylose; dTDP-4-methylamino-2,4-dideoxy-beta-L-xylose; dTDP-4-ethylamino-3-O-methyl-2,4-dideoxy-L-threo-pentopyranose; dTDP-3-methyl-4-oxo-alpha-D-ribopyranose; dTDP-madurosamine

Modules complete in this genome:
  dTDP-L-Rha biosynthesis, Glc-1P => dTDP-L-Rha (M00793)

Related pathways:
  Novobiocin biosynthesis; Amino sugar and nucleotide sugar metabolism; Streptomycin biosynthesis
